Triacylglycerol biosynthesis in Mycolicibacterium tokaiense

Class: Glycerolipid metabolism. Proteins placed by automatic annotation (unreviewed entries).

Member: diacylglycerol O-acyltransferase (EC 2.3.1.20). Genes: tgs3 (NCTC10821_01215, A0A378TA97), tgs2 (NCTC10821_02882, A0A378TFQ3), wax-dgaT_1 (NCTC10821_03755, A0A378TJ58), tgs1_1 (NCTC10821_04863, A0A378TKJ3), wax-dgaT_2 (NCTC10821_05382, A0A378TM30), tgs1_2 (NCTC10821_05907, A0A378TNH3)
  an acyl-CoA + a 1,2-diacyl-sn-glycerol = a triacyl-sn-glycerol + CoA [RHEA:10868]
